Serine biosynthesis in Cedecea neteri SSMD04

Genome GCF_000757825.1 (Gammaproteobacteria); 4 of 4 orthologous groups present.

- SerA, Phosphoglycerate dehydrogenase (COG0111; EC 1.1.1.95): JT31_RS04475 (WP_038473798.1, 313 aa), JT31_RS04655 (WP_038473871.1, 342 aa), JT31_RS15700 (WP_038479096.1, 412 aa), JT31_RS18915 (WP_038480747.1, 378 aa)
- SerC, Phosphoserine aminotransferase (COG1932; EC 2.6.1.52): JT31_RS05025 (WP_038474040.1, 361 aa)
- SerB, Phosphoserine phosphatase (COG0560; EC 3.1.3.3): JT31_RS09005 (WP_038475761.1, 325 aa), JT31_RS15280 (WP_038483185.1, 220 aa), JT31_RS16455 (WP_144244055.1, 223 aa), JT31_RS17235 (WP_038479880.1, 212 aa)
- GlyA, Glycine/serine hydroxymethyltransferase (COG0112; EC 2.1.2.1): JT31_RS17285 (WP_038479905.1, 417 aa)
